Cenpwl1
Organism: Rattus norvegicus (translated from human by orthology)
Identifier: A0A8I6G9S1

Regulation collected from pathway and interaction resources:
- Sp1 (Transcription factor Sp1) induces transcription of Cenpwl1 [DoRothEA-A, ExTRI, GEREDB, HTRI, HTRIdb, NTNU.Curated, TRRUST, DoRothEA confidence A; PMID 20180024]
- Sp3 induces transcription of Cenpwl1 [ExTRI, GEREDB, HTRI, HTRIdb, NTNU.Curated, DoRothEA confidence D; PMID 20180024]
- Binding partners, no direction known: Cenpt [BioGRID, HINT, IntAct; PMID 25775162, 19533040, 22304917, 33961781, 35420891, 35525244, 36085283]